FMN biosynthesis in Nitrosospira lacus

Class: Cofactor biosynthesis. Proteins placed by automatic annotation (unreviewed entries).

Sub-pathway: FMN from riboflavin (ATP route)
Step 1 of 1: riboflavin kinase (EC 2.7.1.26); FAD synthase (EC 2.7.7.2). Genes: EBAPG3_003185 (A0A1W6SM15)
  riboflavin + ATP = FMN + ADP + H(+) [RHEA:14357]
  FMN + ATP + H(+) = FAD + diphosphate [RHEA:17237]
